Glycolysis / Gluconeogenesis - Juglans regia (English walnut)
KEGG pathway jre00010
Organism: Juglans regia (English walnut) (Eukaryotes > Plants > Eudicots > Walnut family)
The steps and any description are KEGG's general ones. This genome's genes are matched to them by orthology.
Class: Metabolism > Carbohydrate metabolism

Glycolysis is the process of converting glucose into pyruvate and generating small amounts of ATP (energy) and NADH (reducing power). It is a central pathway that produces important precursor metabolites: six-carbon compounds of glucose-6P and fructose-6P and three-carbon compounds of glycerone-P, glyceraldehyde-3P, glycerate-3P, phosphoenolpyruvate, and pyruvate. Acetyl-CoA, another important precursor metabolite, is produced by oxidative decarboxylation of pyruvate. When the enzyme genes of this pathway are examined in completely sequenced genomes, the reaction steps of three-carbon compounds from glycerone-P to pyruvate form a conserved core module, which is found in almost all organisms and which sometimes contains operon structures in bacterial genomes. Gluconeogenesis is a synthesis pathway of glucose from noncarbohydrate precursors. It is essentially a reversal of glycolysis with minor variations of alternative paths.

## Glycolysis (Embden-Meyerhof pathway), glucose => pyruvate (module M00001, complete in this genome)
1) alpha-D-Glucose => alpha-D-Glucose 6-phosphate. ATP + alpha-D-Glucose <=> ADP + alpha-D-Glucose 6-phosphate (R01786, EC 2.7.1.1). Catalysed by hexokinase: 108987230, 108994655, 109000874, 109018000, 109021721.
2) alpha-D-Glucose 6-phosphate <=> D-Fructose 6-phosphate (R13199, EC 5.3.1.9). Catalysed by glucose-6-phosphate isomerase: 108985058, 108995559.
3) D-Fructose 6-phosphate => D-Fructose 1,6-bisphosphate. ATP + D-Fructose 6-phosphate <=> ADP + D-Fructose 1,6-bisphosphate (R00756, EC 2.7.1.11). Catalysed by 6-phosphofructokinase 1: 108991233, 108998278, 108998886, 109003634, 109003738, 109007871, 109009465, 109010220.
4) D-Fructose 1,6-bisphosphate <=> Glycerone phosphate + D-Glyceraldehyde 3-phosphate (R01068, EC 4.1.2.13). Catalysed by fructose-bisphosphate aldolase, class I: 108985009, 108994846, 109005150, 109006536, 109007785.
5) Glycerone phosphate <=> D-Glyceraldehyde 3-phosphate. D-Glyceraldehyde 3-phosphate <=> Glycerone phosphate (R01015, EC 5.3.1.1). Catalysed by triosephosphate isomerase (TIM): 108986375, 108993001, 108993359.
6) D-Glyceraldehyde 3-phosphate <=> 3-Phospho-D-glyceroyl phosphate. D-Glyceraldehyde 3-phosphate + Orthophosphate + NAD+ <=> 3-Phospho-D-glyceroyl phosphate + NADH + H+ (R01061, EC 1.2.1.12). Catalysed by glyceraldehyde 3-phosphate dehydrogenase (phosphorylating): 108981337, 108982574, 109004608, 109010118, 109021727.
7) 3-Phospho-D-glyceroyl phosphate <=> 3-Phospho-D-glycerate. ATP + 3-Phospho-D-glycerate <=> ADP + 3-Phospho-D-glyceroyl phosphate (R01512, EC 2.7.2.3). Catalysed by phosphoglycerate kinase: 108990901, 109003587, 109011248, 109011250.
8) 3-Phospho-D-glycerate <=> 2-Phospho-D-glycerate. 2-Phospho-D-glycerate <=> 3-Phospho-D-glycerate (R01518, EC 5.4.2.11, 5.4.2.12). Catalysed by 2,3-bisphosphoglycerate-dependent phosphoglycerate mutase: 108997197, 109012462; 2,3-bisphosphoglycerate-independent phosphoglycerate mutase: 108990002; 2,3-bisphosphoglycerate-dependent phosphoglycerate mutase: 109018973, 109019842.
9) 2-Phospho-D-glycerate <=> Phosphoenolpyruvate. 2-Phospho-D-glycerate <=> Phosphoenolpyruvate + H2O (R00658, EC 4.2.1.11). Catalysed by enolase 1/2/3: 108979161, 108979951, 109005160, 109007404.
10) Phosphoenolpyruvate => Pyruvate. ATP + Pyruvate <=> ADP + Phosphoenolpyruvate (R00200, EC 2.7.1.40). Catalysed by pyruvate kinase: 108979677, 108989469, 108992385, 109001918, 109002762, 109002958, 109005102, 109007410, 109009364, 109009682, 109010859, 109014376, 109020107.

## Gluconeogenesis, oxaloacetate => fructose-6P (module M00003, complete in this genome)
1) Oxaloacetate => Phosphoenolpyruvate. ATP + Oxaloacetate <=> ADP + Phosphoenolpyruvate + CO2 (R00341, EC 4.1.1.49). Catalysed by phosphoenolpyruvate carboxykinase (ATP): 108985360, 108985800, 108991349.
2) Phosphoenolpyruvate <=> 2-Phospho-D-glycerate. Reaction R00658 (108979161, 108979951, 109005160, 109007404), as in step 9 of module M00001.
3) 2-Phospho-D-glycerate <=> 3-Phospho-D-glycerate. Reaction R01518 (108997197, 109012462, 108990002, 109018973, 109019842), as in step 8 of module M00001.
4) 3-Phospho-D-glycerate <=> 3-Phospho-D-glyceroyl phosphate. Reaction R01512 (108990901, 109003587, 109011248, 109011250), as in step 7 of module M00001.
5) 3-Phospho-D-glyceroyl phosphate <=> D-Glyceraldehyde 3-phosphate. Reaction R01061 (108981337, 108982574, 109004608, 109010118, 109021727), as in step 6 of module M00001.
6) D-Glyceraldehyde 3-phosphate <=> Glycerone phosphate. Reaction R01015 (108986375, 108993001, 108993359), as in step 5 of module M00001.
7) Glycerone phosphate + D-Glyceraldehyde 3-phosphate <=> D-Fructose 1,6-bisphosphate. Reaction R01068 (108985009, 108994846, 109005150, 109006536, 109007785), as in step 4 of module M00001.
8) D-Fructose 1,6-bisphosphate => D-Fructose 6-phosphate. D-Fructose 1,6-bisphosphate + H2O <=> D-Fructose 6-phosphate + Orthophosphate (R00762, EC 3.1.3.11). Catalysed by fructose-1,6-bisphosphatase I: 108983912, 108984216, 109002962, 109007069, 109013864.

## Pyruvate oxidation, pyruvate => acetyl-CoA (module M00307, complete in this genome)
1) Pyruvate + Thiamin diphosphate => 2-(alpha-Hydroxyethyl)thiamine diphosphate. Pyruvate + Thiamin diphosphate <=> 2-(alpha-Hydroxyethyl)thiamine diphosphate + CO2 (R00014, EC 1.2.4.1, 4.1.1.1). Catalysed by pyruvate dehydrogenase E1 component subunit alpha: 108989818, 108992640, 109008675; pyruvate dehydrogenase E1 component subunit beta: 108980291, 108983269, 108990189, 109008338, 118344962; pyruvate decarboxylase: 108989858, 108994918, 108995175, 108998404, 109004423.
2) 2-(alpha-Hydroxyethyl)thiamine diphosphate + Enzyme N6-(lipoyl)lysine <=> [Dihydrolipoyllysine-residue acetyltransferase] S-acetyldihydrolipoyllysine + Thiamin diphosphate (R03270, EC 1.2.4.1). Catalysed by pyruvate dehydrogenase E1 component subunit alpha: 108989818, 108992640, 109008675; pyruvate dehydrogenase E1 component subunit beta: 108980291, 108983269, 108990189, 109008338, 118344962.
3) [Dihydrolipoyllysine-residue acetyltransferase] S-acetyldihydrolipoyllysine <=> Acetyl-CoA + Enzyme N6-(dihydrolipoyl)lysine. Acetyl-CoA + Enzyme N6-(dihydrolipoyl)lysine <=> CoA + [Dihydrolipoyllysine-residue acetyltransferase] S-acetyldihydrolipoyllysine (R02569, EC 2.3.1.12). Catalysed by pyruvate dehydrogenase E2 component (dihydrolipoyllysine-residue acetyltransferase): 108986750, 108986754, 108994555, 109002018, 109011725, 109015577.
Alternative to steps 1-3: Pyruvate => Acetyl-CoA. Pyruvate + CoA + NAD+ <=> Acetyl-CoA + CO2 + NADH + H+ (R00209, EC 1.2.1.104). Catalysed by pyruvate dehydrogenase E1 component subunit alpha: 108989818, 108992640, 109008675; pyruvate dehydrogenase E1 component subunit beta: 108980291, 108983269, 108990189, 109008338, 118344962; dihydrolipoyl dehydrogenase: 108979233, 108986181, 108994825; pyruvate dehydrogenase E2 component (dihydrolipoyllysine-residue acetyltransferase): 108986750, 108986754, 108994555, 109002018, 109011725, 109015577.
4) Enzyme N6-(dihydrolipoyl)lysine <=> Enzyme N6-(lipoyl)lysine. Enzyme N6-(dihydrolipoyl)lysine + NAD+ <=> Enzyme N6-(lipoyl)lysine + NADH + H+ (R07618, EC 1.8.1.4). Catalysed by dihydrolipoyl dehydrogenase: 108979233, 108986181, 108994825.

## Further reactions
alpha-D-Glucose <=> beta-D-Glucose (R01602, EC 5.1.3.3). Catalysed by aldose 1-epimerase: 108980349, 108985824, 108995425.
beta-D-Glucose => beta-D-Glucose 6-phosphate. ATP + beta-D-Glucose <=> ADP + beta-D-Glucose 6-phosphate (R01600, EC 2.7.1.1). Catalysed by hexokinase: 108987230, 108994655, 109000874, 109018000, 109021721.
alpha-D-Glucose 6-phosphate <=> beta-D-Glucose 6-phosphate (R02739, EC 5.1.3.15, 5.3.1.9). Catalysed by glucose-6-phosphate 1-epimerase: 108979686, 108980559, 108986102, 108996475, 108997366, 108997562, 109004225; glucose-6-phosphate isomerase: 108985058, 108995559.
alpha-D-Glucose 6-phosphate <=> beta-D-Fructose 6-phosphate (R02740, EC 5.3.1.9). Catalysed by glucose-6-phosphate isomerase: 108985058, 108995559.
D-Fructose 6-phosphate <=> D-Fructose 1,6-bisphosphate. Diphosphate + D-Fructose 6-phosphate <=> Orthophosphate + D-Fructose 1,6-bisphosphate (R00764, EC 2.7.1.90). Catalysed by diphosphate-dependent phosphofructokinase: 108997636, 109000525, 109002812, 109007722.
D-Glyceraldehyde 3-phosphate => 3-Phospho-D-glycerate. D-Glyceraldehyde 3-phosphate + NADP+ + H2O <=> 3-Phospho-D-glycerate + NADPH + H+ (R01058, EC 1.2.1.9). Catalysed by glyceraldehyde-3-phosphate dehydrogenase (NADP+): 109000833, 109005232, 109012892.
2,3-Bisphospho-D-glycerate => 2-Phospho-D-glycerate. 2,3-Bisphospho-D-glycerate + H2O <=> 2-Phospho-D-glycerate + Orthophosphate (R09532, EC 3.1.3.80). Catalysed by multiple inositol-polyphosphate phosphatase / 2,3-bisphosphoglycerate 3-phosphatase: 108983886.
Pyruvate <=> Phosphoenolpyruvate. ATP + Pyruvate + Orthophosphate <=> AMP + Phosphoenolpyruvate + Diphosphate (R00206, EC 2.7.9.1). Catalysed by pyruvate, orthophosphate dikinase: 108995034.
Acetate => Acetyl-CoA. ATP + Acetate + CoA <=> AMP + Diphosphate + Acetyl-CoA (R00235, EC 6.2.1.1). Catalysed by acetyl-CoA synthetase: 108996314; acetate/butyrate---CoA ligase: 108982505.
2-(alpha-Hydroxyethyl)thiamine diphosphate => Acetaldehyde. Acetaldehyde + Thiamin diphosphate <=> 2-(alpha-Hydroxyethyl)thiamine diphosphate (R00755, EC 4.1.1.1). Catalysed by pyruvate decarboxylase: 108989858, 108994918, 108995175, 108998404, 109004423.
Acetaldehyde <=> Acetate. Acetaldehyde + NAD+ + H2O <=> Acetate + NADH + H+ (R00710, EC 1.2.1.3). Catalysed by aldehyde dehydrogenase (NAD+): 108983383, 108983652, 108985392, 108985444, 108994687, 108996365, 108998675, 108999220, 109018422, 118344148; aldehyde dehydrogenase family 7 member A1: 109009030.
(S)-Lactate <=> Pyruvate. (S)-Lactate + NAD+ <=> Pyruvate + NADH + H+ (R00703, EC 1.1.1.27). Catalysed by L-lactate dehydrogenase: 109011563, 109013131.
Ethanol <=> Acetaldehyde. Ethanol + NADP+ <=> Acetaldehyde + NADPH + H+ (R00746, EC 1.1.1.2). Catalysed by alcohol dehydrogenase (NADP+): 108981008, 108988719, 108990703, 109004858, 109004861, 109006286, 109010013, 109010014, 109010015, 109010016, 109010027.
Ethanol <=> Acetaldehyde. Ethanol + NAD+ <=> Acetaldehyde + NADH + H+ (R00754, EC 1.1.1.1). Catalysed by alcohol dehydrogenase: 108995858, 109021046; S-(hydroxymethyl)glutathione dehydrogenase / alcohol dehydrogenase: 108984517, 109003335, 109003336, 109003337, 109004282, 109004505, 109014919, 109020545, 109020766; alcohol dehydrogenase class-P: 109005402, 109005403, 109005404.
D-Glucose 1-phosphate <=> alpha-D-Glucose 6-phosphate (R00959, EC 5.4.2.2). Catalysed by phosphoglucomutase: 108995508, 108998598, 109003961.

## Modules complete in this genome
Glycolysis, core module involving three-carbon compounds (M00002)
Gluconeogenesis, oxaloacetate => fructose-6P (M00003)
Glycolysis (Embden-Meyerhof pathway), glucose => pyruvate (M00001)
Pyruvate oxidation, pyruvate => acetyl-CoA (M00307)
